# Biotin metabolism - Yamadazyma tenuis
KEGG pathway cten00780
Organism: Yamadazyma tenuis (Eukaryotes > Fungi > Ascomycetes > Pichiomycetes)
Projected from a reference pathway through KEGG orthologs, so not all of it need apply to this organism.
Class: Metabolism > Metabolism of cofactors and vitamins

Reactions:
- Biotin => Biotinyl-5'-AMP. ATP + Biotin <=> Diphosphate + Biotinyl-5'-AMP (R01074, EC 6.3.4.10, 6.3.4.11, 6.3.4.15, 6.3.4.9). Catalysed by biotin---protein ligase: BPL1 (18248928).
- Biotinyl-5'-AMP => Holo-[carboxylase]. Biotinyl-5'-AMP + Apo-[carboxylase] <=> AMP + Holo-[carboxylase] (R05145, EC 6.3.4.10, 6.3.4.11, 6.3.4.15, 6.3.4.9). Catalysed by biotin---protein ligase: BPL1.
